MapMan bin: Redox homeostasis > thiol-based redox regulation > thioredoxin activities > O-type thioredoxin
Species: Cucumis sativus
Database: MapMan bin assignment (MapMan store resource 536)
Identifier: 10.4.3.3
Parent bin: Redox homeostasis > thiol-based redox regulation > thioredoxin activities

Genes assigned to this bin (1):
- csav3_6g052830
